Organism: Rhodopila globiformis. Proteins placed by automatic annotation (unreviewed entries).

Sub-pathway: L-threonine from L-aspartate
Step 1 of 5: aspartate kinase (EC 2.7.2.4). Genes: CCS01_09205 (A0A2S6NJD6)
  L-aspartate + ATP = 4-phospho-L-aspartate + ADP [RHEA:23776]
Step 2 of 5: aspartate-semialdehyde dehydrogenase (EC 1.2.1.11). Genes: asd (CCS01_00865, A0A2S6NP25)
  L-aspartate 4-semialdehyde + phosphate + NADP(+) = 4-phospho-L-aspartate + NADPH + H(+) [RHEA:24284]
Step 4 of 5: homoserine kinase (EC 2.7.1.39). Genes: thrB (CCS01_20150, A0A2S6N637)
  L-homoserine + ATP = O-phospho-L-homoserine + ADP + H(+) [RHEA:13985]
Step 5 of 5: threonine synthase (EC 4.2.3.1). Genes: CCS01_24680 (A0A2S6N106)
  O-phospho-L-homoserine + H2O = L-threonine + phosphate [RHEA:10840]

Not placed at a step:
Other members. Genes: CCS01_03145 (A0A2S6NMS2)

Pathway: L-threonine biosynthesis (amino-acid biosynthesis) in Rhodopila globiformis.
